Organism: Cajanus Cajan
Source: PigeonpeaCyc enzyme list, placed on PMN pathways by enzyme name (computationally predicted pathway/genome database)

Reactions in order:
1. 5 H+ [in] + NADH [in] + a ubiquinone <=> 4 H+ [out] + NAD+ [in] + a ubiquinol (EC 7.1.1.2; location: inner membrane (sensu Gram-negative Bacteria))
   enzyme: NADH:ubiquinone oxidoreductase, encoded by CAJAN_21818.1, CAJAN_21819.1, CAJAN_17822.1, CAJAN_38095.1, CAJAN_25172.1, CAJAN_38145.1, CAJAN_31016.1, CAJAN_22821.1, CAJAN_17053.1, CAJAN_21670.1, CAJAN_21671.1, CAJAN_21672.1
   enzyme: NADH:ubiquinone oxidoreductase (H+-transporting), encoded by CAJAN_19609.1, CAJAN_20423.1, CAJAN_24256.1, CAJAN_24281.1, CAJAN_25514.1, CAJAN_43731.1, CAJAN_45135.1, CAJAN_30911.1, CAJAN_45137.1, CAJAN_38062.1, CAJAN_38065.1, CAJAN_38066.1, CAJAN_38067.1, CAJAN_18366.1, CAJAN_32782.1, CAJAN_18658.1, CAJAN_18659.1, CAJAN_18895.1, CAJAN_46855.1, CAJAN_47947.1, CAJAN_08082.1, CAJAN_08117.1, CAJAN_43019.1, CAJAN_46960.1, CAJAN_08642.1, CAJAN_38787.1, CAJAN_09297.1, CAJAN_45792.1, CAJAN_25049.1, CAJAN_12227.1, CAJAN_12228.1, CAJAN_12229.1, CAJAN_42865.1, CAJAN_42869.1, CAJAN_12713.1, CAJAN_04740.1, CAJAN_41652.1, CAJAN_06085.1, CAJAN_46442.1, CAJAN_30711.1, CAJAN_14782.1, CAJAN_44384.1, CAJAN_28968.1, CAJAN_41466.1, CAJAN_41471.1, CAJAN_48239.1, CAJAN_44807.1, CAJAN_47146.1, CAJAN_07923.1, CAJAN_24077.1, CAJAN_28842.1, CAJAN_32017.1, CAJAN_32018.1, CAJAN_32019.1, CAJAN_37923.1, CAJAN_22978.1, CAJAN_15408.1, CAJAN_15528.1, CAJAN_15590.1, CAJAN_02076.1, CAJAN_15946.1, CAJAN_02222.1, CAJAN_16541.1, CAJAN_16716.1, CAJAN_16808.1, CAJAN_02962.1, CAJAN_17002.1, CAJAN_39561.1, CAJAN_44027.1, CAJAN_44029.1, CAJAN_04298.1, CAJAN_40774.1, CAJAN_47567.1, CAJAN_47575.1, CAJAN_47627.1, CAJAN_21716.1
2. 2 ubiquinol + dioxygen [in] => 2 ubiquinone + 2 H2O [in] (EC 1.10.3.11)
   enzyme: ubiquinol:oxygen oxidoreductase, encoded by CAJAN_22899.1, CAJAN_22900.1, CAJAN_16759.1, CAJAN_32313.1
3. a ubiquinone + succinate [in] => a ubiquinol + fumarate [in] (EC 1.3.5.1; location: inner membrane (sensu Gram-negative Bacteria))
   enzyme: succinate:quinone oxidoreductase, encoded by CAJAN_24178.1

Genes (93): CAJAN_21818.1, CAJAN_21819.1, CAJAN_19609.1, CAJAN_20423.1, CAJAN_24256.1, CAJAN_24281.1, CAJAN_25514.1, CAJAN_43731.1, CAJAN_45135.1, CAJAN_30911.1, CAJAN_45137.1, CAJAN_17822.1, CAJAN_38062.1, CAJAN_38065.1, CAJAN_38066.1, CAJAN_38067.1, CAJAN_18366.1, CAJAN_32782.1, CAJAN_18658.1, CAJAN_18659.1, CAJAN_18895.1, CAJAN_38095.1, CAJAN_46855.1, CAJAN_47947.1, CAJAN_08082.1, CAJAN_08117.1, CAJAN_43019.1, CAJAN_46960.1, CAJAN_08642.1, CAJAN_38787.1, CAJAN_09297.1, CAJAN_45792.1, CAJAN_25172.1, CAJAN_25049.1, CAJAN_12227.1, CAJAN_12228.1, CAJAN_12229.1, CAJAN_42865.1, CAJAN_42869.1, CAJAN_12713.1, CAJAN_38145.1, CAJAN_04740.1, CAJAN_31016.1, CAJAN_41652.1, CAJAN_06085.1, CAJAN_46442.1, CAJAN_30711.1, CAJAN_14782.1, CAJAN_44384.1, CAJAN_28968.1, CAJAN_41466.1, CAJAN_41471.1, CAJAN_48239.1, CAJAN_44807.1, CAJAN_47146.1, CAJAN_07923.1, CAJAN_24077.1, CAJAN_28842.1, CAJAN_32017.1, CAJAN_32018.1, CAJAN_32019.1, CAJAN_37923.1, CAJAN_22821.1, CAJAN_22978.1, CAJAN_15408.1, CAJAN_15528.1, CAJAN_15590.1, CAJAN_02076.1, CAJAN_15946.1, CAJAN_02222.1, CAJAN_16541.1, CAJAN_16716.1, CAJAN_16808.1, CAJAN_02962.1, CAJAN_17002.1, CAJAN_17053.1, CAJAN_39561.1, CAJAN_44027.1, CAJAN_44029.1, CAJAN_04298.1, CAJAN_40774.1, CAJAN_47567.1, CAJAN_47575.1, CAJAN_47627.1, CAJAN_21670.1, CAJAN_21671.1, CAJAN_21672.1, CAJAN_21716.1, CAJAN_22899.1, CAJAN_22900.1, CAJAN_16759.1, CAJAN_32313.1, CAJAN_24178.1

Pathway name: aerobic respiration III (alternative oxidase pathway)

Identifier: PWY-4302
Synonyms: aerobic respiration -- electron donor III; alternative oxidase pathway
Pathway class: Aerobic Respiration; Electron Transfer Chains
Evidence in the reference record: computational

Summary (from the reference record of this pathway):
The alternative terminal oxidase pathway is found in the mitochondrial respiratory chain of plants (also known as the electron transport chain, or ETC), as well as some fungi and protists [PMID 9349280, 9426242, 12228600, 10981696, 11405094], but is absent from animal mitochondria. Unlike the cytochrome respiratory pathway (see aerobic respiration I (cytochrome c)), the alternative pathway is not coupled to synthesis of ATP and is not inhibited by cyanide. It is however inhibited by substituted hydroxamic acids such as salicylhydroxamic acid (SHAM) and n-propyl-gallate. Alternative oxidase (AOX) activity was first described as oxygen consumption in the presence of cyanide from the study of lily pollen and was later found in high levels in the thermogenic inflorescences of the unusual group of plants belonging to the family Araceae. In this family AOX allows rapid, uncoupled respiration, leading to a characteristic heating of the inflorescence. This process, also known as thermogenesis, uses the heat produced during flowering to volatize a compound that attracts pollinating insects. In other, more typical plant species, AOX activity has been proposed to be involved in response to oxidative stress. There, AOX would be used to minimize the formation of reactive oxygen species by preventing the overreduction of the ETC. The pathway has drawn special interest as a target for anti-parasite therapeutics since it was shown to play a key role in the respiration of the trypanosome, better known as the causative agent of African sleeping sickness [PMID 7581322]. The alternative pathway branches from the cytochrome pathway in the inner mitochondrial membrane at the ubiquinone pool and passes electrons to a single terminal oxidase, the alternative oxidase. This protein reduces molecular oxygen to water in a single four-electron transfer step. The electron transport through the alternative oxidase from ubiquinone to water does not contribute to the transmembrane potential and wastes two of the three coupling sites that are part of the cytochrome pathway. Some energy production is nevertheless achieved through the phosphorylating potential of NADH dehydrogenase (complex I) [PMID 15012279]. Note: The existence of this pathway in poplar has been computationally predicted. A preliminary review by a curator, based on various criteria, indicates that the pathway might be relevant in poplar. Nevertheless, the existence of this pathway in poplar has not been experimentally verified. For more information on the pathway please refer to the corresponding PlantCyc pathway linked to this page.
